One subsystem of EMBL GEMs Catellicoccus marimammalium M35 04 3, a genome-scale metabolic model of Catellicoccus marimammalium M35 04 3: 33 reactions and 9 genes.
The model file names no subsystems; reactions are grouped by the subsystem or pathway that their identifiers have in BiGG, VMH, KEGG or MetaCyc, so a group may be only a fragment of its pathway.

- 1,2-Diacyl-sn-glycerol (didodecanoyl, n-C12:0) [periplasm] => 1,2-Diacyl-sn-glycerol (didodecanoyl, n-C12:0) [cytosol]. 1,2 diacylglycerol transport via flipping (periplasm to cytoplasm, n-C12:0), no gene assigned.
- 1,2-Diacyl-sn-glycerol (ditetradec-7-enoyl, n-C14:1) [periplasm] => 1,2-Diacyl-sn-glycerol (ditetradec-7-enoyl, n-C14:1) [cytosol]. 1,2 diacylglycerol transport via flipping (periplasm to cytoplasm, n-C14:1), no gene assigned.
- 1,2-Diacyl-sn-glycerol (dioctadecanoyl, n-C18:0) [periplasm] => 1,2-Diacyl-sn-glycerol (dioctadecanoyl, n-C18:0) [cytosol]. 1,2 diacylglycerol transport via flipping (periplasm to cytoplasm, n-C18:0), no gene assigned.
- 2-Acyl-sn-glycero-3-phosphoethanolamine (n-C12:0) [periplasm] => 2-Acyl-sn-glycero-3-phosphoethanolamine (n-C12:0) [cytosol]. 2-Acyl-sn-glycero-3-phosphoethanolamine (n-C12:0) transporter via facilitated diffusion (periplasm), no gene assigned.
- 2-Acyl-sn-glycero-3-phosphoethanolamine (n-C14:1) [periplasm] => 2-Acyl-sn-glycero-3-phosphoethanolamine (n-C14:1) [cytosol]. 2-Acyl-sn-glycero-3-phosphoethanolamine (n-C14:1) transporter via facilitated diffusion (periplasm), no gene assigned.
- 2-Acyl-sn-glycero-3-phosphoethanolamine (n-C16:0) [periplasm] => 2-Acyl-sn-glycero-3-phosphoethanolamine (n-C16:0) [cytosol]. 2-Acyl-sn-glycero-3-phosphoethanolamine (n-C16:0) transporter via facilitated diffusion (periplasm), no gene assigned.
- 2-Acyl-sn-glycero-3-phosphoethanolamine (n-C18:0) [periplasm] => 2-Acyl-sn-glycero-3-phosphoethanolamine (n-C18:0) [cytosol]. 2-Acyl-sn-glycero-3-phosphoethanolamine (n-C18:0) transporter via facilitated diffusion (periplasm), no gene assigned.
- 2-Acyl-sn-glycero-3-phosphoglycerol (n-C14:1) [periplasm] => 2-Acyl-sn-glycero-3-phosphoglycerol (n-C14:1) [cytosol]. 2-Acyl-sn-glycero-3-phosphoglycerol (n-C14:1) transporter via facilitated diffusion (periplasm), no gene assigned.
- 2-Oxobutanoate [cytosol] + H+ [cytosol] => H+ [periplasm] + 2-Oxobutanoate [periplasm]. 2-oxobutanoate transport out via proton symport (periplasm), no gene assigned.
- 5-Dehydro-D-gluconate [periplasm] + H+ [periplasm] <=> 5-Dehydro-D-gluconate [cytosol] + H+ [cytosol]. 5-Dehydro-D-gluconate transport via proton symport, reversible (periplasm), encoded by WP_040388714.1.
- Acetaldehyde [periplasm] <=> Acetaldehyde [cytosol]. Acetaldehyde reversible transport (periplasm), spontaneous (no gene).
- Adenine [periplasm] + H+ [periplasm] <=> Adenine [cytosol] + H+ [cytosol]. Adenine transport via proton symport (reversible) (periplasm), encoded by WP_009489271.1 or WP_009489969.1.
- Aminoimidazole-riboside [periplasm] <=> Aminoimidazole-riboside [cytosol]. Aminoimidazole riboside facilitated transport periplasm, no gene assigned.
- H+ [periplasm] + Butanol [periplasm] <=> H+ [cytosol] + Butanol [cytosol]. Butanol transport via proton symport (periplasm), no gene assigned.
- D-Fructuronate [periplasm] + H+ [periplasm] <=> D-Fructuronate [cytosol] + H+ [cytosol]. D-fructuronate transport via proton symport, reversible (periplasm), encoded by WP_040388714.1.
- D-Gluconate [periplasm] + H+ [periplasm] <=> D-Gluconate [cytosol] + H+ [cytosol]. D-gluconate transport via proton symport, reversible (periplasm), encoded by WP_040388714.1.
- 4-Aminobutanoate [cytosol] + L-Glutamate [periplasm] <=> L-Glutamate [cytosol] + 4-Aminobutanoate [periplasm]. 4-aminobutyrate/glutamate antiport (periplasm), encoded by WP_009491882.1.
- L-Glutamate [periplasm] + H+ [periplasm] <=> L-Glutamate [cytosol] + H+ [cytosol]. L-glutamate transport via proton symport, reversible (periplasm), no gene assigned.
- Glycerol [cytosol] <=> Glycerol [periplasm]. Glycerol transport via channel (periplasm), spontaneous (no gene).
- H2O [periplasm] <=> H2O [cytosol]. H2O transport via diffusion (periplasm), spontaneous (no gene).
- H+ [periplasm] + L-Idonate [periplasm] <=> H+ [cytosol] + L-Idonate [cytosol]. L-idonate transport via proton symport, reversible (periplasm) (EC 3.6.3), encoded by WP_040388714.1.
- H+ [periplasm] + L-Lysine [periplasm] => H+ [cytosol] + L-Lysine [cytosol]. L-lysine transport in via proton symport (periplasm), encoded by WP_009490041.1.
- ATP [cytosol] + H2O [cytosol] + 1,2-ditetradec-7-enoyl-sn-glycerol 3-phosphate [cytosol] => ADP [cytosol] + H+ [cytosol] + Phosphate [cytosol] + 1,2-ditetradec-7-enoyl-sn-glycerol 3-phosphate [periplasm]. Phosphatidate transport via ABC system (n-C14:1, periplasm), encoded by WP_009492086.1 or WP_009492088.1.
- ATP [cytosol] + H2O [cytosol] + Phosphatidylethanolamine (didodecanoyl, n-C12:0) [cytosol] => ADP [cytosol] + H+ [cytosol] + Phosphate [cytosol] + Phosphatidylethanolamine (didodecanoyl, n-C12:0) [periplasm]. Phosphatidylethanolamine transport via ABC system (n-C12:0, periplasm), encoded by WP_009492086.1 or WP_009492088.1.
- ATP [cytosol] + H2O [cytosol] + Phosphatidylethanolamine (ditetradec-7-enoyl, n-C14:1) [cytosol] => ADP [cytosol] + H+ [cytosol] + Phosphate [cytosol] + Phosphatidylethanolamine (ditetradec-7-enoyl, n-C14:1) [periplasm]. Phosphatidylethanolamine transport via ABC system (n-C14:1, periplasm), encoded by WP_009492086.1 or WP_009492088.1.
- ATP [cytosol] + H2O [cytosol] + Phosphatidylethanolamine (dihexadecanoyl, n-C16:0) [cytosol] => ADP [cytosol] + H+ [cytosol] + Phosphate [cytosol] + Phosphatidylethanolamine (dihexadecanoyl, n-C16:0) [periplasm]. Phosphatidylethanolamine transport via ABC system (n-C16:0, periplasm), encoded by WP_009492086.1 or WP_009492088.1.
- ATP [cytosol] + H2O [cytosol] + Phosphatidylethanolamine (dioctadecanoyl, n-C18:0) [cytosol] => ADP [cytosol] + H+ [cytosol] + Phosphate [cytosol] + Phosphatidylethanolamine (dioctadecanoyl, n-C18:0) [periplasm]. Phosphatidylethanolamine transport via ABC system (n-C18:0, periplasm), encoded by WP_009492086.1 or WP_009492088.1.
- ATP [cytosol] + H2O [cytosol] + Phosphatidylglycerol (didodecanoyl, n-C12:0) [cytosol] => ADP [cytosol] + H+ [cytosol] + Phosphate [cytosol] + Phosphatidylglycerol (didodecanoyl, n-C12:0) [periplasm]. Phosphatidylglycerol transport via ABC system (n-C12:0, periplasm), encoded by WP_009492086.1 or WP_009492088.1.
- ATP [cytosol] + H2O [cytosol] + Phosphatidylglycerol (ditetradec-7-enoyl, n-C14:1) [cytosol] => ADP [cytosol] + H+ [cytosol] + Phosphate [cytosol] + Phosphatidylglycerol (ditetradec-7-enoyl, n-C14:1) [periplasm]. Phosphatidylglycerol transport via ABC system (n-C14:1, periplasm), encoded by WP_009492086.1 or WP_009492088.1.
- ATP [cytosol] + H2O [cytosol] + Phosphatidylglycerol (dioctadecanoyl, n-C18:0) [cytosol] => ADP [cytosol] + H+ [cytosol] + Phosphate [cytosol] + Phosphatidylglycerol (dioctadecanoyl, n-C18:0) [periplasm]. Phosphatidylglycerol transport via ABC system (n-C18:0, periplasm), encoded by WP_009492086.1 or WP_009492088.1.
- ATP [cytosol] + H2O [cytosol] + D-Ribose [periplasm] => ADP [cytosol] + H+ [cytosol] + Phosphate [cytosol] + D-Ribose [cytosol]. D-ribose transport via ABC system (periplasm) (EC 3.6.3.17), encoded by WP_009491318.1.
- H+ [periplasm] + D Arabinose [periplasm] => H+ [cytosol] + D Arabinose [cytosol]. D-arabinose transport via proton symport (periplasm), no gene assigned.
- H+ [periplasm] + D Arabinose [cytosol] => H+ [cytosol] + D Arabinose [periplasm]. D-arabinose transport via proton antiport (periplasm), encoded by WP_009491323.1.

Genes: WP_040388714.1, WP_009489271.1, WP_009489969.1, WP_009491323.1, WP_009491882.1, WP_009490041.1, WP_009492086.1, WP_009492088.1, WP_009491318.1

Subsystem: Transport, Inner Membrane